Carbohydrate-active enzymes of one genome, by CAZy family (locus or protein name [GenBank protein]).
Glycoside Hydrolases (GH) in 5 proteins; GlycosylTransferases (GT) in 5 proteins; Carbohydrate-Binding Modules (CBM) in 7 proteins

GH23
  KEA07_00210 [QUL13762.1]
GH23+CBM50+CBM50
  KEA07_03115 [QUL13365.1]
GH57
  KEA07_00760 [QUL13860.1]
  KEA07_01780 [QUL14030.1]
GH63
  KEA07_04620 [QUL13631.1]
GT26
  KEA07_01410 [QUL13968.1]
GT28
  KEA07_02605 (MurG) [QUL14172.1]
GT51
  KEA07_03540 [QUL13436.1]
GT119
  KEA07_02485 (RodA) [QUL14155.1]
  KEA07_01925 (FtsW) [QUL14055.1]
CBM50
  KEA07_00800 [QUL13868.1]
  KEA07_01315 [QUL13953.1]
  KEA07_03545 [QUL14226.1]
  KEA07_00205 [QUL13761.1]
CBM50+CBM50
  KEA07_04300 [QUL13576.1]
  KEA07_02200 [QUL14106.1]

This is Treponema pallidum Japan332.